# Secondary metabolism > terpenoids > isoprenyl diphosphate biosynthesis > geranyl diphosphate synthase complex > regulatory subunit SSU/IDS12

Organism: Vanilla planifolia
Source: MapMan bin assignment (PLAZA 5.0)

Genes assigned to this bin (1):
- HPP92_007316

Identifier: 9.1.3.1.2
Parent bin: Secondary metabolism > terpenoids > isoprenyl diphosphate biosynthesis > geranyl diphosphate synthase complex
